# Biosynthesis of various antibiotics - Roseburia intestinalis XB6B4
KEGG pathway rix00998
Organism: Roseburia intestinalis XB6B4 (Prokaryotes > Bacteria > Clostridia > Roseburia)
Genes are placed on KEGG's reference pathway by orthology. The organism may not use every step.
Class: Metabolism > Biosynthesis of other secondary metabolites

[Reactions]
  Anthraniloyl-CoA => 2-Methylquinolin-4-ol. Anthraniloyl-CoA + 2 Malonyl-CoA <=> 2-Methylquinolin-4-ol + 3 CO2 + 3 CoA (R12049, EC 2.3.1.-). Catalysed by acyl carrier protein: RO1_22740, RO1_41780.
  Phosphoenolpyruvate <=> 3-Phosphonopyruvate (R00661, EC 5.4.2.9). Catalysed by phosphoenolpyruvate phosphomutase / 2-hydroxyethylphosphonate cytidylyltransferase: RO1_19910.
  2-Hydroxyethylphosphonate => Cytidine 5'-{[hydroxy(2-hydroxyethyl)phosphonoyl]phosphate}. 2-Hydroxyethylphosphonate + CTP <=> Cytidine 5'-{[hydroxy(2-hydroxyethyl)phosphonoyl]phosphate} + Diphosphate (R12498, EC 2.7.7.104). Catalysed by phosphoenolpyruvate phosphomutase / 2-hydroxyethylphosphonate cytidylyltransferase: RO1_19910.
